L-arginine biosynthesis in Salana multivorans

Class: Amino-acid biosynthesis. Proteins placed by automatic annotation (unreviewed entries).

Sub-pathway: N(2)-acetyl-L-ornithine from L-glutamate
Step 1 of 4: amino-acid N-acetyltransferase (EC 2.3.1.1); glutamate N-acetyltransferase (EC 2.3.1.35). Genes: argJ (EDD28_3223, A0A3N2D1Y8)
  L-glutamate + acetyl-CoA = N-acetyl-L-glutamate + CoA + H(+) [RHEA:24292]
  N(2)-acetyl-L-ornithine + L-glutamate = N-acetyl-L-glutamate + L-ornithine [RHEA:15349]
Step 2 of 4: acetylglutamate kinase (EC 2.7.2.8). Genes: argB (EDD28_3222, A0A3N2D1Z2)
  N-acetyl-L-glutamate + ATP = N-acetyl-L-glutamyl 5-phosphate + ADP [RHEA:14629]
Step 3 of 4: N-acetyl-gamma-glutamyl-phosphate reductase (EC 1.2.1.38). Genes: argC (EDD28_3224, A0A3N2D1Z6)
  N-acetyl-L-glutamate 5-semialdehyde + phosphate + NADP(+) = N-acetyl-L-glutamyl 5-phosphate + NADPH + H(+) [RHEA:21588]
Step 4 of 4: acetylornithine transaminase (EC 2.6.1.11). Genes: argD (EDD28_3221, A0A3N2D2S5)
  N(2)-acetyl-L-ornithine + 2-oxoglutarate = N-acetyl-L-glutamate 5-semialdehyde + L-glutamate [RHEA:18049]

Sub-pathway: carbamoyl phosphate from bicarbonate
Step 1 of 1: carbamoyl-phosphate synthase (glutamine-hydrolyzing) (EC 6.3.5.5). Genes: carA (EDD28_3000, A0A3N2D1C4)
  hydrogencarbonate + L-glutamine + 2 ATP + H2O = carbamoyl phosphate + L-glutamate + 2 ADP + phosphate + 2 H(+) [RHEA:18633]
  L-glutamine + H2O = L-glutamate + NH4(+) [RHEA:15889]
Step 1 of 1: carbamoyl-phosphate synthase (glutamine-hydrolyzing) (EC 6.3.5.5); carbamoyl-phosphate synthase (ammonia) (EC 6.3.4.16). Genes: carB (EDD28_2999, A0A3N2D1F8)
  hydrogencarbonate + L-glutamine + 2 ATP + H2O = carbamoyl phosphate + L-glutamate + 2 ADP + phosphate + 2 H(+) [RHEA:18633]
  hydrogencarbonate + NH4(+) + 2 ATP = carbamoyl phosphate + 2 ADP + phosphate + 2 H(+) [RHEA:18029]

Sub-pathway: L-arginine from L-ornithine and carbamoyl phosphate
Step 2 of 3: argininosuccinate synthase (EC 6.3.4.5). Genes: argG (EDD28_2627, A0A3N2D0C5)
  L-citrulline + L-aspartate + ATP = 2-(N(omega)-L-arginino)succinate + AMP + diphosphate + H(+) [RHEA:10932]
Step 3 of 3: argininosuccinate lyase (EC 4.3.2.1). Genes: argH (EDD28_3218, A0A3N2D217)
  2-(N(omega)-L-arginino)succinate = fumarate + L-arginine [RHEA:24020]

Not placed at a step:
Other members. Genes: EDD28_2500 (A0A3N2CZY2), argR (EDD28_3219, A0A3N2D1Y7)
